Organism: Pedobacter roseus. Proteins placed by automatic annotation (unreviewed entries).

Other members. Genes: lspA (H9L23_18780, A0A7G9QCR9), lspA (H9L23_25045, A0A7G9QG35)

Pathway: lipoprotein biosynthesis (signal peptide cleavage) (protein modification) in Pedobacter roseus.
